# Coenzyme metabolism > chlorophyll metabolism > chlorophyll biosynthesis > protochlorophyllide oxidoreductase (POR) activities > light-dependent POR chaperone (CPP1)

Organism: Physcomitrium patens
Source: MapMan bin assignment (MapMan store resource 542)

Genes assigned to this bin (4):
pp3c15_20170v3.1, pp3c11_16200v3.1, pp3c20_20440v3.1, pp3c9_17650v3.1

Identifier: 7.13.1.4.2
Parent bin: Coenzyme metabolism > chlorophyll metabolism > chlorophyll biosynthesis > protochlorophyllide oxidoreductase (POR) activities
